# Activated Ras-related C3 botulinum toxin substrate 1 (Ras-related C3 botulinum toxin substrate 1, Rac1, UniProt P63001)

Organism: Mus musculus
Cofactors: Guanosine triphosphate

## Function
Plasma membrane-associated small GTPase which cycles between active GTP-bound and inactive GDP-bound states. In its active state, binds to a variety of effector proteins to regulate cellular responses such as secretory processes, phagocytosis of apoptotic cells, epithelial cell polarization, neurons adhesion, migration and differentiation, and growth-factor induced formation of membrane ruffles. Rac1 p21/rho GDI heterodimer is the active component of the cytosolic factor sigma 1, which is involved in stimulation of the NADPH oxidase activity in macrophages. Essential for the SPATA13-mediated regulation of cell migration and adhesion assembly and disassembly. Stimulates PKN2 kinase activity. In concert with RAB7A, plays a role in regulating the formation of RBs (ruffled borders) in osteoclasts. In glioma cells, promotes cell migration and invasion. Required for atypical chemokine receptor ACKR2-induced LIMK1-PAK1-dependent phosphorylation of cofilin (CFL1) and for up-regulation of ACKR2 from endosomal compartment to cell membrane, increasing its efficiency in chemokine uptake and degradation. In podocytes, promotes nuclear shuttling of NR3C2; this modulation is required for a proper kidney functioning. In synapses, seems to mediate the regulation of F-actin cluster formation performed by SHANK3.

## Regulation
Proto-oncogene vav activates (+) Activated Ras-related C3 botulinum toxin substrate 1
Activated Ras-related C3 botulinum toxin substrate 1 activates (+) Mitogen-activated protein kinase kinase kinase 1 without Magnesium